Protein biosynthesis > ribosome biogenesis > small ribosomal subunit (SSU) > SSU processome > pre-40S ribosomal subunit nuclear assembly > MPP10 module
Zostera marina, MapMan bin assignment (PLAZA 5.0)

Identifier: 17.1.3.2.1.1
Parent bin: Protein biosynthesis > ribosome biogenesis > small ribosomal subunit (SSU) > SSU processome > pre-40S ribosomal subunit nuclear assembly
Child terms with annotated genes: Protein biosynthesis > ribosome biogenesis > small ribosomal subunit (SSU) > SSU processome > pre-40S ribosomal subunit nuclear assembly > MPP10 module > assembly factor (Imp3) (1); Protein biosynthesis > ribosome biogenesis > small ribosomal subunit (SSU) > SSU processome > pre-40S ribosomal subunit nuclear assembly > MPP10 module > assembly factor (Imp4) (1); Protein biosynthesis > ribosome biogenesis > small ribosomal subunit (SSU) > SSU processome > pre-40S ribosomal subunit nuclear assembly > MPP10 module > assembly factor (Mpp10) (1)

Protein biosynthesis > ribosome biogenesis > small ribosomal subunit (SSU) > SSU processome > pre-40S ribosomal subunit nuclear assembly > MPP10 module > assembly factor (Imp3) (1):
- Zosma03g02230

Protein biosynthesis > ribosome biogenesis > small ribosomal subunit (SSU) > SSU processome > pre-40S ribosomal subunit nuclear assembly > MPP10 module > assembly factor (Imp4) (1):
Zosma03g23800

Protein biosynthesis > ribosome biogenesis > small ribosomal subunit (SSU) > SSU processome > pre-40S ribosomal subunit nuclear assembly > MPP10 module > assembly factor (Mpp10) (1):
- Zosma04g04930
